Selenocysteinyl-tRNA(Sec) biosynthesis in Brevibacillus antibioticus

Class: Aminoacyl-tRNA biosynthesis. Proteins placed by automatic annotation (unreviewed entries).

Sub-pathway: L-seryl-tRNA(Sec) from L-serine and tRNA(Sec)
Step 1 of 1: serine--tRNA ligase (EC 6.1.1.11). Genes: serS (E8L90_23235, A0A4U2YDD8)
  tRNA(Sec) + L-serine + ATP = L-seryl-tRNA(Sec) + AMP + diphosphate + H(+) [RHEA:42580]
  tRNA(Ser) + L-serine + ATP = L-seryl-tRNA(Ser) + AMP + diphosphate + H(+) [RHEA:12292]
